Organism: Zea mays
Source: CornCyc table of 20230103 (computationally predicted pathway/genome database)

Reactions in order:
1. pyruvate + L-glutamate <=> L-alanine + 2-oxoglutarate (EC 2.6.1.2)
   enzyme: glutamate—pyruvate aminotransferase, encoded by Zm00001eb028030, Zm00001eb085390, Zm00001eb109370, Zm00001eb118240, Zm00001eb223670, Zm00001eb223680, Zm00001eb313780, Zm00001eb327530, Zm00001eb333090, alt8, alt7
   follows step 3
2. L-alanine => L-alanine [out]
   no enzyme is linked to this step in the database
3. 2-oxoglutarate + L-alanine <=> L-glutamate + pyruvate (EC 2.6.1.2)
   enzyme: alanine transaminase, encoded by alt7
   follows step 1
4. pyruvate + phosphate + ATP <=> H+ + phosphoenolpyruvate + AMP + diphosphate (EC 2.7.9.1)
   enzyme: pyruvate, phosphate dikinase, encoded by pdk1
   enzyme: pyruvate phosphate dikinase, encoded by Zm00001eb287740, Zm00001eb287770, Zm00001eb349810, pdk1 chloroplast, pdk1 cytosol
5. phosphoenolpyruvate => phosphoenolpyruvate [out]
   no enzyme is linked to this step in the database
6. phosphoenolpyruvate + hydrogen carbonate => phosphate + oxaloacetate (EC 4.1.1.31)
   enzyme: phosphoenolpyruvate carboxylase, encoded by Zm00001eb101960, Zm00001eb126420, Zm00001eb204600, Zm00001eb238670, Zm00001eb309660, Zm00001eb346640, Zm00001eb370590, Zm00001eb383680, Zm00001eb419330, Zm00001eb428710, pep1
   follows step 4
7. oxaloacetate + L-glutamate <=> L-aspartate + 2-oxoglutarate (EC 2.6.1.1)
   enzyme: aspartate transaminase, encoded by Zm00001eb146400, Zm00001eb152450, Zm00001eb238900, Zm00001d018386, Zm00001eb348660
   follows step 9
8. L-aspartate => L-aspartate [out]
   no enzyme is linked to this step in the database
9. L-aspartate + 2-oxoglutarate <=> L-glutamate + oxaloacetate (EC 2.6.1.1)
   no enzyme is linked to this step in the database
   follows step 7
10. H+ + NADPH + oxaloacetate <=> (S)-malate + NADP+ (EC 1.1.1.82)
   enzyme: malate dehydrogenase (NADP), encoded by Zm00001d031899
   enzyme: malate dehydrogenase (NADP(+)), encoded by Zm00001eb000560, Zm00001eb038930, Zm00001eb059410, Zm00001eb089330, Zm00001eb121470, Zm00001eb137080, Zm00001eb143650, Zm00001eb154490, Zm00001eb169830, Zm00001eb283570, me2, Zm00001eb349990, Zm00001eb371140, Zm00001eb401670
   follows step 6
11. (S)-malate => (S)-malate [out]
   no enzyme is linked to this step in the database
12. (S)-malate + NADP+ => pyruvate + CO2 + NADPH (EC 1.1.1.40)
   enzyme: malate dehydrogenase, encoded by Zm00001eb000560, Zm00001eb038930, Zm00001eb059410, Zm00001eb089330, Zm00001eb121470, Zm00001eb137080, Zm00001eb143650, Zm00001eb154490, Zm00001eb169830, Zm00001eb283570, me2, Zm00001eb349990, Zm00001eb371140, Zm00001eb401670
   follows step 10
13. oxaloacetate + ATP <=> CO2 + phosphoenolpyruvate + ADP (EC 4.1.1.49)
   enzyme: phosphoenolpyruvate carboxykinase (ATP), encoded by Zm00001d028471, Zm00001eb201380, ppck1, Zm00001eb333390, Zm00001eb333420, Zm00001eb341760, Zm00001eb398370, Zm00001eb429910
   follows step 9, 6
14. CO2 + H2O <=> hydrogen carbonate + H+ (EC 4.2.1.1)
   enzyme: β-carbonic anhydrase, encoded by CA2
   enzyme: carbonic anhydrase, encoded by Zm00001d044096, cah1, Zm00001eb359190
   follows step 12

Genes (60): Zm00001eb028030, Zm00001eb085390, Zm00001eb109370, Zm00001eb118240, Zm00001eb223670, Zm00001eb223680, Zm00001eb313780, Zm00001eb327530, Zm00001eb333090, alt8, alt7, pdk1, Zm00001eb287740, Zm00001eb287770, Zm00001eb349810, pdk1 chloroplast, pdk1 cytosol, Zm00001eb101960, Zm00001eb126420, Zm00001eb204600, Zm00001eb238670, Zm00001eb309660, Zm00001eb346640, Zm00001eb370590, Zm00001eb383680, Zm00001eb419330, Zm00001eb428710, pep1, Zm00001eb146400, Zm00001eb152450, Zm00001eb238900, Zm00001d018386, Zm00001eb348660, Zm00001d031899, Zm00001eb000560, Zm00001eb038930, Zm00001eb059410, Zm00001eb089330, Zm00001eb121470, Zm00001eb137080, Zm00001eb143650, Zm00001eb154490, Zm00001eb169830, Zm00001eb283570, me2, Zm00001eb349990, Zm00001eb371140, Zm00001eb401670, Zm00001d028471, Zm00001eb201380, ppck1, Zm00001eb333390, Zm00001eb333420, Zm00001eb341760, Zm00001eb398370, Zm00001eb429910, CA2, Zm00001d044096, cah1, Zm00001eb359190

The pathway described above is: C4 photosynthetic carbon assimilation cycle, PEPCK type

Identifier: PWY-7117
Synonyms: C4 photosynthesis, PEPCK type
Pathway class: Photosynthesis
Expected taxonomic range: Magnoliopsida; Poaceae
Expected taxonomic range: Poaceae
References: PMID 17337522, 8215437, 20188622

Summary (from the reference record of this pathway):
RUBISCO (ribulose bisphosphate carboxylase/oxygenase) has both carboxylase (photosynthetic CO2 fixation) and oxygenase (photorespiration) activities. The carboxylase activity requires high CO2/O2 ratio to fix CO2, whereas the oxygenase activity acts at a decreased CO2/O2 ratio. At the time when RUBISCO first evolved, atmospheric CO2 concentration was very high and favored its carboxylase activity. However, later in evolution, atmospheric O2 began to rise and RUBISCO's oxygenase activity increased while carboxylase activity decreased. At current CO2 levels, photorespiration can reduce photosynthesis by more than 40%. C4 plants have evolved to respond to lowered CO2 level. The C4 photosynthetic carbon assimilation cycle depends on a specific Kranz anatomy to transport CO2 from the mesophyll cells to bundle sheath cells via C4 acids. Once inside the bundle sheath cells, CO2 is released from the C4 acids and thus generates a much higher concentration of CO2 to achieve a suppression of photorespiration and maximization of photosynthesis. There are at least three variations of the C4 photosynthetic carbon assimilation cycle in plants, namely the NADP-ME, NAD-ME, or PEPCK type. The major difference between the NADP- and NAD-ME types is the cosubstrate (NADP v.s. NAD) used by the malic enzyme that releases CO2 from malate. The PEPCK type employs a phosphoenolpyruvate carboxykinase to release CO2 from the C4 acid oxaloacetate (OAA). Depicted here is the PEPCK (phosphoenolpyruvate carboxykinase) variant. Note that the pathway spans two cell types, mesophyll and bundle sheath. The initial CO2 fixation occurs in the mesophyll cells in the form of OAA which is subsequently converted to aspartate. Aspartate enters the bundle sheath cells and is converted to back to OAA. Inside the bundle sheathe cells CO2 is released from OAA by PEPCK. Pyruvate reenters the mesophyll cells and replenishes phosphoenolpyruvate. While not all OAAs initially formed in the mesophyll cells following carbon fixation are converted to aspartate. Some are converted to malate. Malate enters the bundle sheath cells and releases CO2 by a malic enzyme, similar to the NAD-ME C4 pathway. The major reason for a NAD-ME portion of C4 pathway in the PEPCK type is to provide NADH in the bundle sheath cells [PMID 20188622]. NADH can be used for the production of ATP that is required to drive the PEPCK reaction.
